Gluconeogenesis in Rickettsiella grylli

Class: Carbohydrate biosynthesis. Proteins placed by automatic annotation (unreviewed entries).

Member: glucose-6-phosphate isomerase (EC 5.3.1.9). Genes: pgi (RICGR_1099, A8PNS4)
  alpha-D-glucose 6-phosphate = beta-D-fructose 6-phosphate [RHEA:11816]
Member: triose-phosphate isomerase (EC 5.3.1.1). Genes: tpiA (RICGR_1119, A8PNU6)
  D-glyceraldehyde 3-phosphate = dihydroxyacetone phosphate [RHEA:18585]
Member: phosphoenolpyruvate carboxykinase (ATP) (EC 4.1.1.49). Genes: pckA (RICGR_0060, A8PKS7)
  oxaloacetate + ATP = phosphoenolpyruvate + ADP + CO2 [RHEA:18617]
